Nucleotide Salvage Pathway in Stenotrophomonas ginsengisoli DSM 24757
Subsystem of EMBL GEMs Stenotrophomonas ginsengisoli DSM 24757, a genome-scale metabolic model of Stenotrophomonas ginsengisoli DSM 24757. It holds 80 reactions and 48 genes.
The model file names no subsystems; reactions are grouped by the subsystem or pathway that their identifiers have in BiGG, VMH, KEGG or MetaCyc, so a group may be only a fragment of its pathway.

reaction | equation | compartment | EC | gene rule | PMID
Adenylate kinase | AMP + ATP <-> 2 ADP | cytosol | 2.7.4.3 | WP_057636910.1 | -
Adentylate kinase (GTP) | AMP + GTP <-> ADP + GDP | cytosol | 2.7.4.4 | WP_057636910.1 | -
Adenylate cyclase | ATP -> CAMP + Diphosphate | cytosol | 4.6.1.1 | WP_057637415.1 or WP_057637969.1 | -
3',5'-cyclic-nucleotide phosphodiesterase | CAMP + H2O -> AMP + H+ | cytosol | 3.1.4.53 | WP_057637442.1 or WP_057638399.1 | -
ADPribose diphosphatase | ADPribose + H2O -> AMP + 2 H+ + Alpha-D-Ribose 5-phosphate | cytosol | 3.6.1.13 | WP_057637831.1 or WP_057638165.1 | -
Adenine phosphoribosyltransferase | Adenine + 5-Phospho-alpha-D-ribose 1-diphosphate -> AMP + Diphosphate | cytosol | 2.4.2.8 | WP_083489710.1 | -
Ap4A synthetase | 2 ATP + H+ -> P1,P4-Bis(5'-adenosyl) tetraphosphate + Diphosphate | cytosol | 2.7.7 | WP_057636778.1 | -
Ap4A hydrolase | P1,P4-Bis(5'-adenosyl) tetraphosphate + H2O -> 2 ADP + 2 H+ | cytosol | 3.6.1.41 | WP_057637358.1 | -
ATP amine hydrolysis (spontaneous) | ATP + H+ + H2O -> ITP + Ammonium | cytosol | 3.5.4.18 | none (spontaneous) | -
Adentylate kinase (ITP) | AMP + ITP <-> ADP + IDP | cytosol | - | WP_057636910.1 | -
Nucleoside-triphosphatase (ITP) | H2O + ITP -> H+ + IDP + Phosphate | cytosol | 3.6.1.5 | WP_057637154.1 | -
Nucleoside triphosphate pyrophosphorylase (itp) | H2O + ITP -> H+ + IMP + Diphosphate | cytosol | 3.6.1.8 | WP_057639067.1 | -
5'-nucleotidase (IMP) | H2O + IMP -> Inosine + Phosphate | cytosol | 3.1.3.5 | WP_057637611.1 | -
Inosine hydrolase | H2O + Inosine -> Hypoxanthine + D-Ribose | cytosol | 3.2.2.8 | WP_057639090.1 | -
Hypoxanthine phosphoribosyltransferase (Hypoxanthine) | Hypoxanthine + 5-Phospho-alpha-D-ribose 1-diphosphate -> IMP + Diphosphate | cytosol | 2.4.2.8 | WP_057638002.1 | -
Purine-nucleoside phosphorylase (Deoxyinosine) | Deoxyinosine + Phosphate <-> 2-Deoxy-D-ribose 1-phosphate + Hypoxanthine | cytosol | 2.4.2.4 | - | -
Deoxyuridine phosphorylase | Deoxyuridine + Phosphate <-> 2-Deoxy-D-ribose 1-phosphate + Uracil | cytosol | 2.4.2.4 | - | -
Uracil phosphoribosyltransferase | 5-Phospho-alpha-D-ribose 1-diphosphate + Uracil -> Diphosphate + UMP | cytosol | 2.4.2.9 | WP_057637271.1 | -
5'-nucleotidase (UMP) | H2O + UMP -> Phosphate + Uridine | cytosol | 3.1.3.5 | WP_057637611.1 or WP_057639033.1 | -
UMP kinase | ATP + UMP <-> ADP + UDP | cytosol | 2.7.4.4 | WP_057637729.1 or WP_057639007.1 | -
Cytosine deaminase | Cytosine + H+ + H2O -> Ammonium + Uracil | cytosol | 3.5.4.1 | WP_057637072.1 or WP_057638629.1 | -
Cytidylate kinase (CMP) | ATP + CMP <-> ADP + CDP | cytosol | 2.7.4.25 | WP_057637729.1 or WP_057639007.1 | -
Nucleoside-diphosphate kinase (ATP:CDP) | ATP + CDP <-> ADP + CTP | cytosol | 2.7.4.6 | WP_057638998.1 | -
Nucleoside-triphosphatase (CTP) | CTP + H2O -> CDP + H+ + Phosphate | cytosol | 3.6.1.5 | WP_057637154.1 | -
Ribonucleoside-diphosphate reductase (CDP) | CDP + Reduced thioredoxin -> DCDP + H2O + Oxidized thioredoxin | cytosol | 1.17.4.1 | WP_057636935.1 or WP_057639030.1 | -
Cytidylate kinase (dCMP) | ATP + DCMP <-> ADP + DCDP | cytosol | 2.7.4.25 | WP_057637729.1 or WP_057639007.1 | -
Nucleoside-diphosphate kinase (ATP:dCDP) | ATP + DCDP <-> ADP + DCTP | cytosol | 2.7.4.6 | WP_057638998.1 | -
DCTP deaminase | DCTP + H+ + H2O -> DUTP + Ammonium | cytosol | 3.5.4.13 | WP_057637881.1 | -
DUTP diphosphatase | DUTP + H2O -> DUMP + H+ + Diphosphate | cytosol | 3.6.1.23 | WP_057637372.1 | -
5'-nucleotidase (dUMP) | DUMP + H2O -> Deoxyuridine + Phosphate | cytosol | 3.1.3.89 | WP_057637611.1 or WP_057639033.1 | -
Deoxyuridine kinase (ATP:Deoxyuridine) | ATP + Deoxyuridine -> ADP + DUMP + H+ | cytosol | 2.7.1.21 | WP_057636456.1 | -
Thymidylate synthase | DUMP + 5,10-Methylenetetrahydrofolate -> 7,8-Dihydrofolate + DTMP | cytosol | 2.1.1.45 | WP_057637359.1 | -
DTMP kinase | ATP + DTMP <-> ADP + DTDP | cytosol | 2.7.4.9 | WP_057636572.1 | -
Nucleoside-diphosphate kinase (ATP:dTDP) | ATP + DTDP <-> ADP + DTTP | cytosol | 2.7.4.6 | WP_057638998.1 | -
Nucleoside triphosphate pyrophosphorylase (dttp) | DTTP + H2O -> DTMP + H+ + Diphosphate | cytosol | 3.6.1.19 | WP_057638169.1 | -
5'-nucleotidase (dTMP) | DTMP + H2O -> Phosphate + Thymidine | cytosol | 3.1.3.89 | WP_057637611.1 or WP_057639033.1 | -
Thymidine kinase (ATP:thymidine) | ATP + Thymidine -> ADP + DTMP + H+ | cytosol | 2.7.1.21 | WP_057636456.1 | -
Uridylate kinase (dUMP) | ATP + DUMP <-> ADP + DUDP | cytosol | 2.7.4.9 | WP_057637729.1 | -
Nucleoside-diphosphate kinase (ATP:dUDP) | ATP + DUDP <-> ADP + DUTP | cytosol | 2.7.4.6 | WP_057638998.1 | -
Nucleoside triphosphate pyrophosphorylase (dctp) | DCTP + H2O -> DCMP + H+ + Diphosphate | cytosol | 3.6.1.65 | WP_057638169.1 or WP_057638303.1 | -
5'-nucleotidase (dCMP) | DCMP + H2O -> Deoxycytidine + Phosphate | cytosol | 3.1.3.89 | WP_057637611.1 | -
Nucleoside triphosphate pyrophosphorylase (ctp) | CTP + H2O -> CMP + H+ + Diphosphate | cytosol | 3.6.1.8 | WP_057638169.1 or WP_057638303.1 | -
Diguanylate cyclase | 2 GTP -> 2 Diphosphate + Cyclic diguanosine monophosphate | cytosol | - | WP_057636362.1 or WP_057636669.1 or WP_057637079.1 or WP_057637730.1 or WP_057638038.1 or WP_057638277.1 or WP_057638692.1 or WP_083489591.1 or WP_083489755.1 or WP_083489829.1 or WP_083489886.1 or WP_083489907.1 | -
GTP amine hydrolysis (spontaneous) | GTP + H+ + H2O -> Ammonium + XTP | cytosol | - | none (spontaneous) | -
Nucleoside triphosphate pyrophosphorylase (xtp) | H2O + XTP -> H+ + Diphosphate + Xanthosine 5'-phosphate | cytosol | 3.6.1.66 | WP_057639067.1 | -
5'-nucleotidase (XMP) | H2O + Xanthosine 5'-phosphate -> Phosphate + Xanthosine | cytosol | 3.1.3.5 | WP_057637611.1 | -
Xanthosine hydrolase | H2O + Xanthosine -> D-Ribose + Xanthine | cytosol | 3.2.2.1 | WP_057639090.1 | -
Xanthine phosphoribosyltransferase | 5-Phospho-alpha-D-ribose 1-diphosphate + Xanthine -> Diphosphate + Xanthosine 5'-phosphate | cytosol | 2.4.2.8 | - | -
Guanylate cyclase | GTP -> 3',5'-Cyclic GMP + Diphosphate | cytosol | 4.6.1.2 | - | -
3',5'-cyclic-nucleotide phosphodiesterase | 3',5'-Cyclic GMP + H2O -> GMP + H+ | cytosol | 3.1.4.35 | WP_057638399.1 | -
Guanylate kinase (GMP:ATP) | ATP + GMP <-> ADP + GDP | cytosol | 2.7.4.8 | WP_057639071.1 | -
5'-nucleotidase (GMP) | GMP + H2O -> Guanosine + Phosphate | cytosol | 3.1.3.5 | WP_057637611.1 | -
Purine-nucleoside phosphorylase (Guanosine) | Guanosine + Phosphate <-> Guanine + Alpha-D-Ribose 1-phosphate | cytosol | 2.4.2.15 | - | -
Guanine phosphoribosyltransferase | Guanine + 5-Phospho-alpha-D-ribose 1-diphosphate -> GMP + Diphosphate | cytosol | 2.4.2.8 | WP_057638002.1 or WP_083489710.1 | -
Linear diguanylate phosphodiesterase | H2O + 5-Phosphoguanylyl(3->5)guanosine -> 2 GMP + H+ | cytosol | - | - | -
Nucleoside-diphosphate kinase (ATP:GDP) | ATP + GDP <-> ADP + GTP | cytosol | 2.7.4.6 | WP_057638998.1 | -
Nucleoside-diphosphate kinase (ATP:UDP) | ATP + UDP <-> ADP + UTP | cytosol | 2.7.4.6 | WP_057638998.1 | -
Nucleoside triphosphate pyrophosphorylase (utp) | H2O + UTP -> H+ + Diphosphate + UMP | cytosol | 3.6.1.8 | WP_057638169.1 | -
Nicotinate-nucleotide adenylyltransferase | ATP + H+ + Nicotinate D-ribonucleotide <-> Deamino-NAD+ + Diphosphate | cytosol | 2.7.7.18 | WP_057637912.1 or WP_057638633.1 | -
5'-nucleotidase (CMP) | CMP + H2O -> Cytidine + Phosphate | cytosol | 3.1.3.91 | WP_057637611.1 | -
5'-nucleotidase (AMP) | AMP + H2O -> Adenosine + Phosphate | cytosol | 3.1.3.5 | WP_057637611.1 | -
Adenosine kinase | Adenosine + ATP -> ADP + AMP + H+ | cytosol | 2.7.1.74 | WP_057636910.1 or WP_057637080.1 | -
Nucleoside-triphosphatase (GTP) | GTP + H2O -> GDP + H+ + Phosphate | cytosol | 3.6.5.6 | WP_057637154.1 | -
Nucleoside triphosphate pyrophosphorylase (gtp) | GTP + H2O -> GMP + H+ + Diphosphate | cytosol | 3.6.1.8 | WP_057638169.1 | -
Nucleoside triphosphate pyrophosphorylase (atp) | ATP + H2O -> AMP + H+ + Diphosphate | cytosol | 3.6.1.8 | WP_057638169.1 | -
Ribonucleoside-diphosphate reductase (ADP) | ADP + Reduced thioredoxin -> DADP + H2O + Oxidized thioredoxin | cytosol | 1.17.4.1 | WP_057636935.1 or WP_057639030.1 | -
Deoxyadenylate kinase | ATP + DAMP <-> ADP + DADP | cytosol | 2.7.4.3 | WP_057636910.1 or WP_057637185.1 | -
Nucleoside-diphosphate kinase (ATP:dADP) | ATP + DADP <-> ADP + DATP | cytosol | 2.7.4.6 | WP_057638998.1 | -
DATP amine hydrolysis (spontaneous) | DATP + H+ + H2O -> DITP + Ammonium | cytosol | - | none (spontaneous) | -
Nucleoside triphosphate pyrophosphorylase (ditp) | DITP + H2O -> DIMP + H+ + Diphosphate | cytosol | 3.6.1.66 | WP_057639067.1 | -
5'-nucleotidase (dIMP) | DIMP + H2O -> Deoxyinosine + Phosphate | cytosol | - | WP_057637611.1 | -
Nucleoside triphosphate pyrophosphorylase (datp) | DATP + H2O -> DAMP + H+ + Diphosphate | cytosol | 3.6.1.19 | WP_057638169.1 | -
5'-nucleotidase (dAMP) | DAMP + H2O -> Deoxyadenosine + Phosphate | cytosol | 3.1.3.89 | WP_057637611.1 | -
Ribonucleoside-diphosphate reductase (GDP) | GDP + Reduced thioredoxin -> DGDP + H2O + Oxidized thioredoxin | cytosol | 1.17.4.1 | WP_057636935.1 or WP_057639030.1 | -
Deoxyguanylate kinase (dGMP:ATP) | ATP + DGMP <-> ADP + DGDP | cytosol | 2.7.4.8 | WP_057639071.1 | -
Nucleoside-diphosphate kinase (ATP:dGDP) | ATP + DGDP <-> ADP + DGTP | cytosol | 2.7.4.6 | WP_057638998.1 | -
Nucleoside triphosphate pyrophosphorylase (dgtp) | DGTP + H2O -> DGMP + H+ + Diphosphate | cytosol | 3.6.1.19 | WP_057638169.1 | -
5'-nucleotidase (dGMP) | DGMP + H2O -> Deoxyguanosine + Phosphate | cytosol | 3.1.3.89 | WP_057637611.1 | -
Ribonucleoside-diphosphate reductase (UDP) | Reduced thioredoxin + UDP -> DUDP + H2O + Oxidized thioredoxin | cytosol | 1.17.4.1 | WP_057636935.1 or WP_057639030.1 | -
Ribonucleoside-triphosphate reductase (ATP) (flavodoxin) | ATP + Flavodoxin (reduced) - obsolete -> DATP + H2O + Flavodoxin (oxidized) - obsolete | cytosol | - | - | -

Genes: WP_057636910.1, WP_057637415.1, WP_057637969.1, WP_057637080.1, WP_057637831.1, WP_057638165.1, WP_083489710.1, WP_057637358.1, WP_057636778.1, WP_057637072.1, WP_057638629.1, WP_057637729.1, WP_057639007.1, WP_057637185.1, WP_057637881.1, WP_057639071.1, WP_057636362.1, WP_057636669.1, WP_057637079.1, WP_057637730.1, WP_057638038.1, WP_057638277.1, WP_057638692.1, WP_083489591.1, WP_083489755.1, WP_083489829.1, WP_083489886.1, WP_083489907.1, WP_057636572.1, WP_057636456.1, WP_057637372.1, WP_057638002.1, WP_057639090.1, WP_057638998.1, WP_057637912.1, WP_057638633.1, WP_057637611.1, WP_057639033.1, WP_057637154.1, WP_057638169.1, WP_057639067.1, WP_057638303.1, WP_057637442.1, WP_057638399.1, WP_057636935.1, WP_057639030.1, WP_057637359.1, WP_057637271.1